Organism: Actinorugispora endophytica. Proteins placed by automatic annotation (unreviewed entries).

Sub-pathway: (S)-malate from isocitrate
Step 2 of 2: malate synthase (EC 2.3.3.9). Genes: EV190_10864 (A0A4R6V0F5)
  glyoxylate + acetyl-CoA + H2O = (S)-malate + CoA + H(+) [RHEA:18181]

Pathway: glyoxylate cycle (carbohydrate metabolism) in Actinorugispora endophytica.
